Photosynthesis > photophosphorylation > chlororespiration > NADH dehydrogenase-like (NDH) complex > assembly and maintenance > Cpn60 chaperonin heterodimer
Schrenkiella parvula, MapMan bin assignment (PLAZA 5.0)

Identifier: 1.1.8.1.6.2
Parent bin: Photosynthesis > photophosphorylation > chlororespiration > NADH dehydrogenase-like (NDH) complex > assembly and maintenance
Child terms with annotated genes: Photosynthesis > photophosphorylation > chlororespiration > NADH dehydrogenase-like (NDH) complex > assembly and maintenance > Cpn60 chaperonin heterodimer > subunit alpha (2); Photosynthesis > photophosphorylation > chlororespiration > NADH dehydrogenase-like (NDH) complex > assembly and maintenance > Cpn60 chaperonin heterodimer > subunit beta (4)

Photosynthesis > photophosphorylation > chlororespiration > NADH dehydrogenase-like (NDH) complex > assembly and maintenance > Cpn60 chaperonin heterodimer > subunit alpha (2):
Sp4g10820, Sp6g25550

Photosynthesis > photophosphorylation > chlororespiration > NADH dehydrogenase-like (NDH) complex > assembly and maintenance > Cpn60 chaperonin heterodimer > subunit beta (4):
Sp1g22430, Sp1g41100, Sp3g11680, Sp6g18300
